Urate degradation in Actinokineospora spheciospongiae

Class: Purine metabolism. Proteins placed by automatic annotation (unreviewed entries).

Sub-pathway: (S)-allantoin from urate
Step 1 of 3: factor independent urate hydroxylase (EC 1.7.3.3). Genes: UO65_3755 (W7IWV3)
  urate + O2 + H2O = 5-hydroxyisourate + H2O2 [RHEA:21368]
